Transport in Gordonia soli NBRC 108243
Subsystem of EMBL GEMs Gordonia soli NBRC 108243, a genome-scale metabolic model of Gordonia soli NBRC 108243. It holds 78 reactions and 70 genes.
The model file names no subsystems; reactions are grouped by the subsystem or pathway that their identifiers have in BiGG, VMH, KEGG or MetaCyc, so a group may be only a fragment of its pathway.

1. 2 Phosphoglycolate transport inout via proton symport
   H+ [extracellular space] + 2-Phosphoglycolate [extracellular space] <-> 2-Phosphoglycolate [cytosol] + H+ [cytosol]

2. 5 Methylthio D ribose transport inout via proton symport
   5-Methylthio-D-ribose [extracellular space] + H+ [extracellular space] <-> 5-Methylthio-D-ribose [cytosol] + H+ [cytosol]

3. L arabinitol transport via passive diffusion
   L Arabinitol [extracellular space] <-> L Arabinitol [cytosol]

4. N-Acetyl-D-glucosamine transport via PEP:Pyr PTS
   Phosphoenolpyruvate [cytosol] + N-Acetyl-D-glucosamine [extracellular space] -> N-Acetyl-D-glucosamine 6-phosphate [cytosol] + Pyruvate [cytosol]

5. ACYSBMNt
   Acetyl-cystine-bimane [cytosol] <-> Acetyl-cystine-bimane [extracellular space]

6. L-arabinose transport via proton symport
   L-Arabinose [extracellular space] + H+ [extracellular space] <-> L-Arabinose [cytosol] + H+ [cytosol]
   Genes: WP_007617433.1 or WP_007620463.1

7. L asparagine reversible transport via proton symport
   L-Asparagine [extracellular space] + H+ [extracellular space] <-> L-Asparagine [cytosol] + H+ [cytosol]
   Genes: WP_007618674.1

8. BMNt
   Bimane [cytosol] <-> Bimane [extracellular space]

9. Butanesulfonate transport via ABC system
   ATP [cytosol] + H2O [cytosol] + Butanesulfonate [extracellular space] -> ADP [cytosol] + H+ [cytosol] + Phosphate [cytosol] + Butanesulfonate [cytosol]
   Genes: WP_007617206.1 and WP_007624052.1 and WP_051989719.1

10. Cadmium transport out via ABC system, EC 3.6.3.46
   ATP [cytosol] + Cadmium [cytosol] + H2O [cytosol] -> ADP [cytosol] + H+ [cytosol] + Phosphate [cytosol] + Cadmium [extracellular space]
   Genes: WP_007617125.1 or WP_007623922.1

11. Cadminum transport out via antiport
   Cadmium [cytosol] + H+ [extracellular space] + Potassium [extracellular space] -> H+ [cytosol] + Potassium [cytosol] + Cadmium [extracellular space]
   Genes: WP_007620061.1

12. Choline transport via ABC system
   ATP [cytosol] + H2O [cytosol] + Choline [extracellular space] -> ADP [cytosol] + Choline [cytosol] + H+ [cytosol] + Phosphate [cytosol]
   Genes: WP_007623974.1 and WP_007623975.1

13. Choline sulfate transport in via ABC system
   ATP [cytosol] + H2O [cytosol] + Choline sulfate [extracellular space] -> ADP [cytosol] + H+ [cytosol] + Phosphate [cytosol] + Choline sulfate [cytosol]

14. Citrate transport in via Mg complex
   Citrate [extracellular space] + H+ [extracellular space] + Magnesium [extracellular space] -> Citrate [cytosol] + H+ [cytosol] + Magnesium [cytosol]
   Genes: WP_007617513.1

15. Citrate transport in via Mn complex
   Citrate [extracellular space] + H+ [extracellular space] + Mn2+ [extracellular space] -> Citrate [cytosol] + H+ [cytosol] + Mn2+ [cytosol]
   Genes: WP_007617513.1

16. Citrate transport in via Ni complex
   Citrate [extracellular space] + H+ [extracellular space] + Nickel [extracellular space] -> Citrate [cytosol] + H+ [cytosol] + Nickel [cytosol]
   Genes: WP_007617513.1

17. Citrate transport in via Ca complex
   Calcium [extracellular space] + Citrate [extracellular space] + H+ [extracellular space] -> Calcium [cytosol] + Citrate [cytosol] + H+ [cytosol]
   Genes: WP_007617513.1

18. L-carnitine transport via ABC system
   ATP [cytosol] + H2O [cytosol] + L-Carnitine [extracellular space] -> ADP [cytosol] + L-Carnitine [cytosol] + H+ [cytosol] + Phosphate [cytosol]
   Genes: WP_007623974.1 and WP_007623975.1

19. Cytosine transport in via proton symport
   Cytosine [extracellular space] + H+ [extracellular space] -> Cytosine [cytosol] + H+ [cytosol]
   Genes: WP_007618168.1 or WP_007624401.1

20. Cys Gly transport in via symport
   Cys-Gly [extracellular space] + H+ [extracellular space] -> Cys-Gly [cytosol] + H+ [cytosol]

21. Cytidine transport in via proton symport
   Cytidine [extracellular space] + H+ [extracellular space] -> Cytidine [cytosol] + H+ [cytosol]

22. Ethanesulfonate transport via ABC system
   ATP [cytosol] + H2O [cytosol] + Ethanesulfonate [extracellular space] -> ADP [cytosol] + H+ [cytosol] + Phosphate [cytosol] + Ethanesulfonate [cytosol]
   Genes: WP_007617206.1 and WP_007624052.1 and WP_051989719.1

23. Iron (II) transport via ABC system
   ATP [cytosol] + H2O [cytosol] + Fe2+ [extracellular space] -> ADP [cytosol] + Fe2+ [cytosol] + H+ [cytosol] + Phosphate [cytosol]
   Genes: WP_007621712.1 or (WP_007624865.1 and WP_007624866.1)

24. Iron (III) transport via ABC system, EC 3.6.3.30
   ATP [cytosol] + H2O [cytosol] + Fe3+ [extracellular space] -> ADP [cytosol] + Fe3+ [cytosol] + H+ [cytosol] + Phosphate [cytosol]
   Genes: WP_007624865.1 and WP_007624866.1

25. Ferric iron uptake, plasma membrane
   Fe3+ [extracellular space] -> Fe3+ [cytosol]
   Genes: WP_007620797.1 and WP_007620800.1 and WP_051989710.1

26. Iron  III  dicitrate transport via ABC system
   ATP [cytosol] + H2O [cytosol] + 2 Citrate [extracellular space] + Fe3+ [extracellular space] -> ADP [cytosol] + 2 Citrate [cytosol] + Fe3+ [cytosol] + H+ [cytosol] + Phosphate [cytosol]
   Genes: WP_007620021.1 and WP_007620023.1 and WP_040511124.1

27. Folate transport via proton simport
   H+ [extracellular space] + Folate [extracellular space] <-> H+ [cytosol] + Folate [cytosol]

28. D-fructose transport via PEP:Pyr PTS
   Phosphoenolpyruvate [cytosol] + D-Fructose [extracellular space] -> D-Fructose 1-phosphate [cytosol] + Pyruvate [cytosol]
   Genes: WP_007621489.1 or (WP_007621484.1 and WP_007621489.1)

29. D-fructose transport in via proton symport (periplasm)
   D-Fructose [periplasm] + H+ [periplasm] -> D-Fructose [cytosol] + H+ [cytosol]
   Genes: WP_007616689.1

30. Fumarate reversible transport via symport
   Fumarate [extracellular space] + H+ [extracellular space] <-> Fumarate [cytosol] + H+ [cytosol]
   Genes: WP_007621773.1

31. D galactose transport in via proton symport
   D-Galactose [extracellular space] + H+ [extracellular space] -> D-Galactose [cytosol] + H+ [cytosol]
   Genes: WP_007620463.1

32. D-glucose transport via ABC system, EC 3.6.3.17
   ATP [cytosol] + H2O [cytosol] + D-Glucose [extracellular space] -> ADP [cytosol] + D-Glucose [cytosol] + H+ [cytosol] + Phosphate [cytosol]
   Genes: WP_007625104.1 and WP_007625106.1 and WP_083862829.1

33. L-glutamine transport via ABC system, EC 3.6.3.21
   ATP [cytosol] + H2O [cytosol] + L-Glutamine [extracellular space] -> ADP [cytosol] + L-Glutamine [cytosol] + H+ [cytosol] + Phosphate [cytosol]
   Genes: (WP_007624556.1 and WP_007624558.1) or (WP_007618082.1 and WP_007618819.1 and WP_007625199.1 and WP_007625204.1)

34. L-glutamate transport via ABC system, EC 3.6.3.21
   ATP [cytosol] + H2O [cytosol] + L-Glutamate [extracellular space] -> ADP [cytosol] + L-Glutamate [cytosol] + H+ [cytosol] + Phosphate [cytosol]
   Genes: WP_007623437.1 and WP_040511068.1

35. Glycine betaine transport via ABC system
   ATP [cytosol] + H2O [cytosol] + Glycine betaine [extracellular space] -> ADP [cytosol] + Glycine betaine [cytosol] + H+ [cytosol] + Phosphate [cytosol]
   Genes: WP_007623974.1 and WP_007623975.1

36. Glycine betaine transport via proton symport, reversible
   Glycine betaine [extracellular space] + H+ [extracellular space] <-> Glycine betaine [cytosol] + H+ [cytosol]
   Genes: WP_007620946.1

37. Hexadecanoate transport via proton symport
   H+ [periplasm] + Hexadecanoate (n-C16:0) [periplasm] -> H+ [cytosol] + Hexadecanoate (n-C16:0) [cytosol]
   Genes: WP_007622547.1

38. Hexanesulfonate transport via ABC system
   ATP [cytosol] + H2O [cytosol] + Hexanesulfonate [extracellular space] -> ADP [cytosol] + H+ [cytosol] + Phosphate [cytosol] + Hexanesulfonate [cytosol]
   Genes: WP_007617206.1 and WP_007624052.1 and WP_051989719.1

39. Ydroxyphenylacetate transport in via proton symporter
   H+ [extracellular space] + 4-Hydroxyphenylacetate [extracellular space] <-> H+ [cytosol] + 4-Hydroxyphenylacetate [cytosol]
   Genes: WP_007619092.1

40. Isocitrate transport in via Mg complex
   H+ [extracellular space] + Magnesium [extracellular space] + Isocitrate [extracellular space] -> H+ [cytosol] + Isocitrate [cytosol] + Magnesium [cytosol]
   Genes: WP_007617513.1

41. Inositol transport in via proton symport
   H+ [extracellular space] + Myo-Inositol [extracellular space] <-> H+ [cytosol] + Myo-Inositol [cytosol]
   Genes: WP_007624789.1

42. Isethionate transport via ABC system
   ATP [cytosol] + H2O [cytosol] + Isethionate [extracellular space] -> ADP [cytosol] + H+ [cytosol] + Phosphate [cytosol] + Isethionate [cytosol]
   Genes: WP_007617206.1 and WP_007624052.1 and WP_051989719.1

43. Potassium ABC transporter, EC 3.6.3.12
   ATP [cytosol] + H2O [cytosol] + Potassium [extracellular space] -> ADP [cytosol] + H+ [cytosol] + Potassium [cytosol] + Phosphate [cytosol]
   Genes: WP_007618279.1 and WP_007618281.1 and WP_007618283.1

44. Potassium transport via uniport (facilitated diffusion)
   Potassium [extracellular space] -> Potassium [cytosol]
   Genes: WP_007616955.1

45. L LACt3
   L-Lactate [cytosol] + H+ [extracellular space] -> H+ [cytosol] + L-Lactate [extracellular space]
   Genes: WP_007617557.1

46. L lysine transport out via proton antiport reversible
   L-Lysine [cytosol] + H+ [extracellular space] -> H+ [cytosol] + L-Lysine [extracellular space]
   Genes: WP_051989573.1

47. L malate reversible transport via proton symport
   H+ [extracellular space] + L-Malate [extracellular space] <-> H+ [cytosol] + L-Malate [cytosol]
   Genes: WP_007621773.1

48. Maltose transport via ABC system, EC 3.6.3.19
   ATP [cytosol] + H2O [cytosol] + Maltose [extracellular space] -> ADP [cytosol] + H+ [cytosol] + Maltose [cytosol] + Phosphate [cytosol]
   Genes: WP_007625104.1 and WP_007625106.1 and WP_083862829.1

49. MALTHPabc
   ATP [cytosol] + H2O [cytosol] + Maltoheptaose [extracellular space] -> ADP [cytosol] + H+ [cytosol] + Maltoheptaose [cytosol] + Phosphate [cytosol]
   Genes: WP_007625104.1 and WP_007625106.1 and WP_083862829.1

50. Maltotriose transport via ABC system, EC 3.6.3
   ATP [cytosol] + H2O [cytosol] + Maltotriose [extracellular space] -> ADP [cytosol] + H+ [cytosol] + Maltotriose [cytosol] + Phosphate [cytosol]

51. L-methionine transport via ABC system
   ATP [cytosol] + H2O [cytosol] + L-Methionine [extracellular space] -> ADP [cytosol] + H+ [cytosol] + L-Methionine [cytosol] + Phosphate [cytosol]
   Genes: WP_007620142.1 and WP_007620143.1 and WP_007622090.1

52. Magnesium transport in/out via permease (no H+)
   Magnesium [extracellular space] -> Magnesium [cytosol]
   Genes: WP_007616467.1 or WP_007625096.1 or WP_007625114.1

53. Molybdate transport via ABC system, EC 3.6.3.29
   ATP [cytosol] + H2O [cytosol] + Molybdate [extracellular space] -> ADP [cytosol] + H+ [cytosol] + Molybdate [cytosol] + Phosphate [cytosol]

54. Methanesulfonate transport via ABC system
   ATP [cytosol] + H2O [cytosol] + Methanesulfonate [extracellular space] -> ADP [cytosol] + H+ [cytosol] + Methanesulfonate [cytosol] + Phosphate [cytosol]
   Genes: WP_007617206.1 and WP_007624052.1 and WP_051989719.1

55. Sodium proton antiporter (H:NA is 2)
   Sodium [cytosol] + 2 H+ [extracellular space] -> 2 H+ [cytosol] + Sodium [extracellular space]
   Genes: WP_007621061.1

56. O-antigen unit (O5) translocase
   H+ [periplasm] + Undecaprenyl diphosphate galactose-rhamnose-mannose-abequose-acetyl [cytosol] -> H+ [cytosol] + Undecaprenyl diphosphate galactose-rhamnose-mannose-abequose-acetyl [periplasm]

57. O-antigen unit (O5) translocase
   Undecaprenyl diphosphate galactose-rhamnose-mannose-abequose-acetyl [periplasm] -> Undecaprenyl diphosphate galactose-rhamnose-mannose-abequose-acetyl [extracellular space]

58. Pdima translocase
   Phthiocerol dimycocerosate A (Mtb) [cytosol] -> Phthiocerol dimycocerosate A (Mtb) [extracellular space]

59. Phosphate transport via ABC system, EC 3.6.3.27
   ATP [cytosol] + H2O [cytosol] + Phosphate [extracellular space] -> ADP [cytosol] + H+ [cytosol] + 2 Phosphate [cytosol]
   Genes: WP_007620516.1

60. L-proline transport via ABC system
   ATP [cytosol] + H2O [cytosol] + L-Proline [extracellular space] -> ADP [cytosol] + H+ [cytosol] + Phosphate [cytosol] + L-Proline [cytosol]
   Genes: WP_007623974.1 and WP_007623975.1

61. D-ribose transport via ABC system, EC 3.6.3.17
   ATP [cytosol] + H2O [cytosol] + D-Ribose [extracellular space] -> ADP [cytosol] + H+ [cytosol] + Phosphate [cytosol] + D-Ribose [cytosol]
   Genes: WP_007625104.1 and WP_007625106.1 and WP_083862829.1

62. SKMt2
   H+ [extracellular space] + Shikimate [extracellular space] <-> H+ [cytosol] + Shikimate [cytosol]
   Genes: WP_083862742.1

63. Sulfur diffusion
   Sulfur [extracellular space] <-> Sulfur [cytosol]
   Genes: none (spontaneous)

64. Sulfoacetate transport via ABC system
   ATP [cytosol] + H2O [cytosol] + Sulfoacetate [extracellular space] -> ADP [cytosol] + H+ [cytosol] + Phosphate [cytosol] + Sulfoacetate [cytosol]
   Genes: WP_007617206.1 and WP_007624052.1 and WP_051989719.1

65. Sulfate transport via ABC system, EC 3.6.3.25
   ATP [cytosol] + H2O [cytosol] + Sulfate [extracellular space] -> ADP [cytosol] + H+ [cytosol] + Phosphate [cytosol] + Sulfate [cytosol]
   Genes: WP_007622376.1 and WP_007622377.1 and WP_007622379.1 and WP_007622381.1

66. Taurine transport via ABC system, EC 3.6.3.36
   ATP [cytosol] + H2O [cytosol] + Taurine [extracellular space] -> ADP [cytosol] + H+ [cytosol] + Phosphate [cytosol] + Taurine [cytosol]
   Genes: (WP_007617206.1 and WP_007624052.1 and WP_051989719.1) or (WP_007624386.1 and WP_007624387.1 and WP_085947069.1)

67. Trehalose  transport via ABC system
   ATP [cytosol] + H2O [cytosol] + Trehalose [extracellular space] -> ADP [cytosol] + H+ [cytosol] + Phosphate [cytosol] + Trehalose [cytosol]
   Genes: WP_007625104.1 and WP_007625106.1 and WP_083862829.1

68. Thiosulfate transport via ABC system, EC 3.6.3.25
   ATP [cytosol] + H2O [cytosol] + Thiosulfate [extracellular space] -> ADP [cytosol] + H+ [cytosol] + Phosphate [cytosol] + Thiosulfate [cytosol]
   Genes: WP_007622376.1 and WP_007622377.1 and WP_007622379.1 and WP_007622381.1

69. Uracil transport in via proton symport
   H+ [extracellular space] + Uracil [extracellular space] -> H+ [cytosol] + Uracil [cytosol]
   Genes: WP_007621796.1 or WP_007621815.1

70. Urate permease
   H+ [extracellular space] + Urate [extracellular space] <-> H+ [cytosol] + Urate [cytosol]

71. D-xylose transport via ABC system
   ATP [cytosol] + H2O [cytosol] + D-Xylose [extracellular space] -> ADP [cytosol] + H+ [cytosol] + Phosphate [cytosol] + D-Xylose [cytosol]
   Genes: WP_007625104.1 and WP_007625106.1 and WP_083862829.1

72. D-xylose transport in via proton symport
   H+ [extracellular space] + D-Xylose [extracellular space] -> H+ [cytosol] + D-Xylose [cytosol]
   Genes: WP_007620459.1 or WP_007620463.1

73. Citrate transport in via Co complex
   Citrate [extracellular space] + Co2+ [extracellular space] + H+ [extracellular space] -> Citrate [cytosol] + Co2+ [cytosol] + H+ [cytosol]
   Genes: WP_007617513.1

74. Cobalt (Co+2) transport via diffusion (extracellular to cytoplasm)
   Co2+ [cytosol] <-> Co2+ [extracellular space]
   Genes: WP_007625114.1

75. Citrate transport in via Zn complex
   Citrate [extracellular space] + H+ [extracellular space] + Zinc [extracellular space] -> Citrate [cytosol] + H+ [cytosol] + Zinc [cytosol]
   Genes: WP_007617513.1

76. Zinc transport out via antiport
   Zinc [cytosol] + H+ [extracellular space] + Potassium [extracellular space] -> H+ [cytosol] + Potassium [cytosol] + Zinc [extracellular space]
   Genes: WP_007620061.1

77. Copper transport via ABC system, EC 3.6.3.4
   ATP [cytosol] + H2O [cytosol] + Cu2+ [extracellular space] -> ADP [cytosol] + Cu2+ [cytosol] + H+ [cytosol] + Phosphate [cytosol]
   Genes: WP_007617814.1

78. Copper export via ATPase, EC 3.6.3.4
   ATP [cytosol] + Cu2+ [cytosol] + H2O [cytosol] -> ADP [cytosol] + H+ [cytosol] + Phosphate [cytosol] + Cu2+ [extracellular space]
   Genes: WP_007616930.1 or WP_007617125.1 or WP_007617204.1 or WP_007617814.1